# Q67VX1
Organism: Oryza sativa Japonica Group

Ligands in cell-cell communication lists:
- Os01g0130400: listed by PlantPhoneDB; from orthologs
- Os03g0610650 (Serpin-ZXA): listed by PlantPhoneDB; from orthologs
- Os03g0610800 (Serpin-ZXB): listed by PlantPhoneDB; from orthologs
- Q9LGC6: listed by PlantPhoneDB; from orthologs